Lipid A biosynthesis in Yimella cx-51

Genome GCF_017654605.1 (Actinomycetota); 1 of 9 orthologous groups present.

- LpxP, Palmitoleoyl-ACP: Kdo2-lipid-IV acyltransferase (COG1560; EC 2.3.1.242): J5M86_RS08190 (WP_188061091.1, 304 aa)
  (9Z)-hexadecenoyl-[ACP] + alpha-Kdo-(2->4)-alpha-Kdo-(2->6)-lipid IVA (E. coli) = (9Z)-hexadecenoyl-(Kdo)2-lipid IVA (E. coli) + holo-[ACP]
Not found in this genome: LpxA (COG1043), LpxC (COG0774), LpxD (COG1044), LpxB (COG0763), LpxK (COG1663), KdsA (COG2877), KdsB (COG1212), KdtA (COG1519)
